Prephenate biosynthesis in Burkholderia plantarii

Class: Metabolic intermediate biosynthesis. Proteins placed by automatic annotation (unreviewed entries).

Sub-pathway: prephenate from chorismate
Step 1 of 1: chorismate mutase (EC 5.4.99.5). Genes: aroH (BGL_1c08730, A0A0B6RPY3)
  chorismate = prephenate [RHEA:13897]
Step 1 of 1: chorismate mutase (EC 5.4.99.5); prephenate dehydratase (EC 4.2.1.51). Genes: pheA (BGL_1c09110, A0A0B6RWM6), BGL_1c08020 (A0A0B6RZF6)
  chorismate = prephenate [RHEA:13897]
  prephenate + H(+) = 3-phenylpyruvate + CO2 + H2O [RHEA:21648]
